AGORA2 Enterococcus faecalis ERR2230123: Purine synthesis
Organism: Enterococcus faecalis ERR2230123
11 reactions and 13 genes.

reaction | equation | compartment | EC | gene rule | PMID
adenylsuccinate lyase | N6-(1,2-Dicarboxyethyl)-AMP ⇌ AMP + Fumarate | cytosol | 4.3.2.2 | ERR2230123.contigs.RAST.CDS.839 | -
adenylosuccinate lyase | (S)-2-[5-Amino-1-(5-phospho-D-ribosyl)imidazole-4-carboxamido]succinate ⇌ 5-Amino-1-(5-Phospho-D-ribosyl)imidazole-4-carboxamide + Fumarate | cytosol | 4.3.2.2 | ERR2230123.contigs.RAST.CDS.839 | -
Phosphoribosylaminoimidazolecarboxamide Formyltransferase | 10-Formyltetrahydrofolate + 5-Amino-1-(5-Phospho-D-ribosyl)imidazole-4-carboxamide ⇌ 5-Formamido-1-(5-phospho-D-ribosyl)imidazole-4-carboxamide + 5,6,7,8-Tetrahydrofolate | cytosol | 2.1.2.3 | ERR2230123.contigs.RAST.CDS.2025 and ERR2230123.contigs.RAST.CDS.2025 | -
IMP Cyclohydrolase | H2O + IMP ⇌ 5-Formamido-1-(5-phospho-D-ribosyl)imidazole-4-carboxamide | cytosol | 2.1.2.3, 3.5.4.10 | ERR2230123.contigs.RAST.CDS.2025 and ERR2230123.contigs.RAST.CDS.2025 | -
Glutamine Phosphoribosyldiphosphate Amidotransferase | L-glutamine + H2O + 5-Phospho-alpha-D-ribose 1-diphosphate → L-glutamate + Diphosphate + 5-Phospho-beta-D-ribosylamine | cytosol | 2.4.2.14 | ERR2230123.contigs.RAST.CDS.2022 | -
phosphoribosylglycinamide synthetase | ATP + Glycine + 5-Phospho-beta-D-ribosylamine → ADP + N1-(5-Phospho-D-ribosyl)glycinamide + H+ + phosphate | cytosol | 6.3.4.13 | ERR2230123.contigs.RAST.CDS.2026 | -
phosphoribosylglycinamide formyltransferase, irreversible | 10-Formyltetrahydrofolate + N1-(5-Phospho-D-ribosyl)glycinamide → N2-Formyl-N1-(5-phospho-D-ribosyl)glycinamide + H+ + 5,6,7,8-Tetrahydrofolate | cytosol | 2.1.2.2 | ERR2230123.contigs.RAST.CDS.2024 | -
Phosphoribosylformylglycinamidine Synthase | ATP + N2-Formyl-N1-(5-phospho-D-ribosyl)glycinamide + L-glutamine + H2O → ADP + 2-(Formamido)-N1-(5-phospho-D-ribosyl)acetamidine + L-glutamate + H+ + phosphate | cytosol | 6.3.5.3 | ERR2230123.contigs.RAST.CDS.2019 and ERR2230123.contigs.RAST.CDS.2021 and ERR2230123.contigs.RAST.CDS.2020 | -
phosphoribosylaminoimidazole synthase | ATP + 2-(Formamido)-N1-(5-phospho-D-ribosyl)acetamidine → ADP + 5-amino-1-(5-phospho-D-ribosyl)imidazole + 2 H+ + phosphate | cytosol | 6.3.3.1 | ERR2230123.contigs.RAST.CDS.2023 | -
Phosphoribosylaminoimidazole carboxylase | 5-amino-1-(5-phospho-D-ribosyl)imidazole + ATP + Bicarbonate → 5-amino-1-(5-phospho-D-ribosyl)imidazole-4-carboxylate + ADP + H+ + phosphate | cytosol | 4.1.1.21 | (ERR2230123.contigs.RAST.CDS.838 or ERR2230123.contigs.RAST.CDS.2017) and ERR2230123.contigs.RAST.CDS.2016 | -
phosphoribosylaminoimidazolesuccinocarboxamide synthase | 5-amino-1-(5-phospho-D-ribosyl)imidazole-4-carboxylate + L-aspartate + ATP → (S)-2-[5-Amino-1-(5-phospho-D-ribosyl)imidazole-4-carboxamido]succinate + ADP + H+ + phosphate | cytosol | 6.3.2.6 | ERR2230123.contigs.RAST.CDS.2018 | -

Genes: ERR2230123.contigs.RAST.CDS.839, ERR2230123.contigs.RAST.CDS.2025, ERR2230123.contigs.RAST.CDS.838, ERR2230123.contigs.RAST.CDS.2017, ERR2230123.contigs.RAST.CDS.2016, ERR2230123.contigs.RAST.CDS.2024, ERR2230123.contigs.RAST.CDS.2022, ERR2230123.contigs.RAST.CDS.2026, ERR2230123.contigs.RAST.CDS.2023, ERR2230123.contigs.RAST.CDS.2018, ERR2230123.contigs.RAST.CDS.2019, ERR2230123.contigs.RAST.CDS.2021, ERR2230123.contigs.RAST.CDS.2020